EMBL GEMs Novosphingobium lindaniclasticum LE124: Vitamins and Cofactor Biosynthesis
Organism: Novosphingobium lindaniclasticum LE124
6 reactions and 4 genes.
The model file names no subsystems; reactions are grouped by the subsystem or pathway that their identifiers have in BiGG, VMH, KEGG or MetaCyc, so a group may be only a fragment of its pathway.

- CoA + H2O → 2 H+ + Pantetheine 4'-phosphate + Adenosine 3',5'-bisphosphate in the cytosol. Acyl Carrier Protein Synthase (EC 3.6.1.-), encoded by WP_021234523.1.
- 2 S-Adenosyl-L-methionine + Coproporphyrinogen III + 2 NADPH + 2 Ferredoxin (oxidized form 4:2) → 2 CO2 + 2 5'-Deoxyadenosine + 2 H+ + 2 L-Methionine + 2 NADP+ + Protoporphyrinogen IX + 2 Ferredoxin (reduced form 4:2) in the cytosol. Oxygen Independent coproporphyrinogen-III oxidase, encoded by WP_021232617.1.
- 4-Amino-5-hydroxymethyl-2-methylpyrimidine + CTP → 4-Amino-2-methyl-5-phosphomethylpyrimidine + CDP + H+ in the cytosol. Hydroxymethylpyrimidine kinase (CTP), encoded by WP_021232988.1.
- 4-Amino-5-hydroxymethyl-2-methylpyrimidine + UTP → 4-Amino-2-methyl-5-phosphomethylpyrimidine + H+ + UDP in the cytosol. Hydroxymethylpyrimidine kinase (UTP), encoded by WP_021232988.1.
- 4-Amino-5-hydroxymethyl-2-methylpyrimidine + GTP → 4-Amino-2-methyl-5-phosphomethylpyrimidine + GDP + H+ in the cytosol. Hydroxymethylpyrimidine kinase (GTP), encoded by WP_021232988.1.
- D-4'-Phosphopantothenate + CTP + L-Cysteine → N-((R)-4-Phosphopantothenoyl)-L-cysteine + CDP + H+ + Phosphate in the cytosol. Phosphopantothenate-cysteine ligase (EC 6.3.2.5), encoded by WP_021233536.1.